L-proline degradation into L-glutamate in Rivibacter subsaxonicus

Class: Amino-acid degradation. Proteins placed by automatic annotation (unreviewed entries).

Sub-pathway: L-glutamate from L-proline
Step 2 of 2: L-glutamate gamma-semialdehyde dehydrogenase (EC 1.2.1.88); proline dehydrogenase (EC 1.5.5.2). Genes: EV670_1532 (A0A4Q7VWZ5)
  L-glutamate 5-semialdehyde + NAD(+) + H2O = L-glutamate + NADH + 2 H(+) [RHEA:30235]
  L-proline + a quinone = (S)-1-pyrroline-5-carboxylate + a quinol + H(+) [RHEA:23784]
